Lipopolysaccharide Biosynthesis / Recycling in Edaphobacter aggregans DSM 19364
Subsystem of EMBL GEMs Edaphobacter aggregans DSM 19364, a genome-scale metabolic model of Edaphobacter aggregans DSM 19364. It holds 50 reactions and 26 genes.
The model file names no subsystems; reactions are grouped by the subsystem or pathway that their identifiers have in BiGG, VMH, KEGG or MetaCyc, so a group may be only a fragment of its pathway.

- D-Arabinose 5-phosphate + H2O + Phosphoenolpyruvate => 3-Deoxy-D-manno-octulosonate 8-phosphate + Phosphate in the cytosol. 3-deoxy -D-manno-octulosonic -acid 8-phosphate synthase (EC 2.5.1.55), encoded by WP_084080935.1.
- H2O + 3-Deoxy-D-manno-octulosonate 8-phosphate => 3-Deoxy-D-manno-2-octulosonate + Phosphate in the cytosol. 3-deoxy-manno-octulosonate-8-phosphatase (EC 3.1.3.45), encoded by WP_035359702.1.
- CTP + 3-Deoxy-D-manno-2-octulosonate => CMP-3-deoxy-D-manno-octulosonate + Diphosphate in the cytosol. 3-deoxy-manno-octulosonate cytidylyltransferase (EC 2.7.7.38), encoded by WP_051978442.1.
- CMP-3-deoxy-D-manno-octulosonate + 2,3,2'3'-Tetrakis(beta-hydroxymyristoyl)-D-glucosaminyl-1,6-beta-D-glucosamine 1,4'-bisphosphate => CMP + H+ + KDO-lipid IV(A) in the cytosol. 3-deoxy-D-manno-octulosonic acid transferase (EC 2.4.99.12), encoded by WP_084081061.1.
- CMP-3-deoxy-D-manno-octulosonate + KDO-lipid IV(A) => CMP + H+ + KDO(2)-lipid IV(A) in the cytosol. 3-deoxy-D-manno-octulosonic acid transferase (EC 2.4.99.13), encoded by WP_084081061.1.
- Dodecanoyl-ACP (n-C12:0ACP) + KDO(2)-lipid IV(A) => Acyl carrier protein + KDO(2)-lipid IV(A) with laurate in the cytosol. Endotoxin Synthesis (lauroyl transferase) (EC 2.3.1.241), encoded by WP_084080621.1.
- (R)-3-Hydroxytetradecanoyl-[acyl-carrier protein] + UDP-N-acetyl-D-glucosamine <=> Acyl carrier protein + UDP-3-O-(3-hydroxytetradecanoyl)-N-acetylglucosamine in the cytosol. UDP-N-acetylglucosamine acyltransferase (EC 2.3.1.129), encoded by WP_035349371.1 or (WP_035346823.1 and WP_035349371.1).
- (R)-3-Hydroxytetradecanoyl-[acyl-carrier protein] + UDP-2-N-acetylglucose-2,3-diamine <=> Acyl carrier protein + H+ + UDP-3-N-(3-hydroxytetradecanoyl)-2-N-acetylglucosediamine in the cytosol. UDP-2-N-acetylglucose-2,3-diamine acyltransferase, encoded by WP_035349371.1.
- H2O + UDP-3-N-(3-hydroxytetradecanoyl)-2-N-acetylglucosediamine => Acetate + UDP-3-N-(3-hydroxytetradecanoyl)-glucose-2,3-diamine in the cytosol. UDP-3-N-2-N-acetylglucosediamine deacetylase, no gene assigned.
- (R)-3-Hydroxytetradecanoyl-[acyl-carrier protein] + UDP-3-N-(3-hydroxytetradecanoyl)-glucose-2,3-diamine => Acyl carrier protein + H+ + UDP-2,3-bis(3-hydroxytetradecanoyl)glucosediamine in the cytosol. UDP-3-N-(3-hydroxymyristoyl)glucosediamine 2-N-acyltransferase, encoded by WP_035359239.1.
- 2,3-Bis(3-hydroxytetradecanoyl)-beta-D-glucosediamine 1-phosphate + UDP-2,3-bis(3-hydroxytetradecanoyl)glucosediamine => H+ + UDP + Lipid A Disaccharide (glucosediaminyl) in the cytosol. Lipid A disaccaride synthase (glucosediaminyl), encoded by WP_051978492.1.
- ATP + Lipid A Disaccharide (glucosediaminyl) => ADP + H+ + 2,3,2'3'-Tetrakis(beta-hydroxymyristoyl)-D-glucosaminyl-1,6-beta-D-glucosediaminyl 1,4'-bisphosphate in the cytosol. Tetraacyldisaccharide 4'kinase (glucosediaminyl), encoded by WP_051979775.1.
- CMP-3-deoxy-D-manno-octulosonate + 2,3,2'3'-Tetrakis(beta-hydroxymyristoyl)-D-glucosaminyl-1,6-beta-D-glucosediaminyl 1,4'-bisphosphate => CMP + H+ + KDO-lipid IV(A) (glucosediaminyl) in the cytosol. 3-deoxy-D-manno-octulosonic acid transferase (glucosediaminyl), encoded by WP_084081061.1.
- CMP-3-deoxy-D-manno-octulosonate + KDO-lipid IV(A) (glucosediaminyl) => CMP + H+ + KDO(2)-lipid IV(A) (glucosediaminyl) in the cytosol. 3-deoxy-D-manno-octulosonic acid transferase (glucosediaminyl), encoded by WP_084081061.1.
- Dodecanoyl-ACP (n-C12:0ACP) + KDO(2)-lipid IV(A) (glucosediaminyl) => Acyl carrier protein + KDO(2)-lipid IV(A) with laurate (glucosediaminyl) in the cytosol. Endotoxin Synthesis (lauroyl transferase) (glucosediaminyl), encoded by WP_084080621.1.
- Myristoyl-ACP (n-C14:0ACP) + KDO(2)-lipid IV(A) with laurate (glucosediaminyl) => Acyl carrier protein + KDO(2)-lipid (A) (glucosediaminyl) in the cytosol. Endotoxin Synthesis (myristoyl transferase) (glucosediaminyl), no gene assigned.
- ADP-L-glycero-D-manno-heptose + KDO(2)-lipid (A) (glucosediaminyl) => ADP + H+ + Heptosyl-kdo2-lipidA (glucosediaminyl) in the cytosol. Heptosyltransferase I (LPS core synthesis) (glucosediaminyl), encoded by WP_051979780.1.
- ADP-L-glycero-D-manno-heptose + Heptosyl-kdo2-lipidA (glucosediaminyl) => ADP + H+ + Heptosyl-heptosyl-kdo2-lipidA (glucosediaminyl) in the cytosol. Heptosyltransferase II (LPS core synthesis) (glucosediaminyl), encoded by WP_035359409.1.
- UDPglucose + Heptosyl-heptosyl-kdo2-lipidA (glucosediaminyl) => H+ + UDP + Glucosyl-heptosyl-heptosyl-kdo2-lipidA (glucosediamine) in the cytosol. Glucosyltransferase (LPS core synthesis) (glucosediamine) (glucosyl-(1->4Hep1)-heptosyl-(1->3)-heptosyl-(1->5)-kdo2-lipidA), encoded by WP_035351337.1.
- ADP-L-glycero-D-manno-heptose + Glucosyl-heptosyl-heptosyl-kdo2-lipidA (glucosediamine) => ADP + H+ + Heptosyl-glucosyl-heptosyl-heptosyl-kdo2-lipidA (glucosediamine) in the cytosol. Heptosyltransferase (LPS core synthesis) (glucosediamine) (heptosyl-(1->3Hep2)-glucosyl-(1->4Hep1)-heptosyl-(1->3)-heptosyl-(1->5)-kdo2-lipidA), no gene assigned.
- ATP [cytosol] + H2O [cytosol] + Heptosyl-glucosyl-heptosyl-heptosyl-kdo2-lipidA (glucosediamine) [cytosol] => ADP [cytosol] + H+ [cytosol] + Phosphate [cytosol] + Heptosyl-glucosyl-heptosyl-heptosyl-kdo2-lipidA (glucosediamine) [periplasm]. Geobacter metallireucens modelified lipid A transport via ABC system (periplasm), encoded by WP_035349730.1.
- Undecaprenyl phosphate-4-amino-4-deoxy-L-arabinose + Heptosyl-glucosyl-heptosyl-heptosyl-kdo2-lipidA (glucosediamine) => Undecaprenyl phosphate + 4-Amino-4-deoxy-L-arabinose modified core oligosaccharide lipid A (G. metallireducens, variant 2) in the periplasm. 4-amino-4-deoxy-L-arabinotransferase (LPS lipid A modification, periplasmic face of membrane)), encoded by WP_035353284.1.
- ATP [cytosol] + H2O [cytosol] + 4-Amino-4-deoxy-L-arabinose modified core oligosaccharide lipid A (G. metallireducens, variant 2) [periplasm] => ADP [cytosol] + H+ [cytosol] + Phosphate [cytosol] + 4-Amino-4-deoxy-L-arabinose modified core oligosaccharide lipid A (G. metallireducens, variant 2) [extracellular space]. G. metallireducens core lipid A transport via ABC system (periplasm to extracellular), no gene assigned.
- Undecaprenyl phosphate [periplasm] => Undecaprenyl phosphate [cytosol]. Undecaprenyl phosphate transport (cytoplasm to periplasm), no gene assigned.
- H2O + UDP-2,3-bis(3-hydroxytetradecanoyl)glucosediamine => 2 H+ + UMP + 2,3-Bis(3-hydroxytetradecanoyl)-beta-D-glucosediamine 1-phosphate in the cytosol. UDP-N-2,N-3-di-(3-hydroxyacyl)glucosediamine pyrophosphatase, no gene assigned.
- H2O + UDP-3-O-(3-hydroxytetradecanoyl)-N-acetylglucosamine => Acetate + UDP-3-O-(3-hydroxytetradecanoyl)-D-glucosamine in the cytosol. UDP-3-O-acetylglucosamine deacetylase (EC 3.5.1.108), encoded by WP_035346919.1.
- (R)-3-Hydroxytetradecanoyl-[acyl-carrier protein] + UDP-3-O-(3-hydroxytetradecanoyl)-D-glucosamine => Acyl carrier protein + H+ + UDP-2,3-bis(3-hydroxytetradecanoyl)glucosamine in the cytosol. UDP-3-O-(3-hydroxymyristoyl)glucosamine acyltransferase (EC 2.3.1.191), encoded by WP_035359239.1.
- 2,3-Bis(3-hydroxytetradecanoyl)-beta-D-glucosaminyl 1-phosphate + UDP-2,3-bis(3-hydroxytetradecanoyl)glucosamine => H+ + Lipid A Disaccharide + UDP in the cytosol. Lipid A disaccaride synthase (EC 2.4.1.182), encoded by WP_051978492.1.
- ATP + Lipid A Disaccharide => ADP + H+ + 2,3,2'3'-Tetrakis(beta-hydroxymyristoyl)-D-glucosaminyl-1,6-beta-D-glucosamine 1,4'-bisphosphate in the cytosol. Tetraacyldisaccharide 4'kinase (EC 2.7.1.130), encoded by WP_051979775.1.
- H2O + UDP-2,3-bis(3-hydroxytetradecanoyl)glucosamine => 2 H+ + 2,3-Bis(3-hydroxytetradecanoyl)-beta-D-glucosaminyl 1-phosphate + UMP in the cytosol. UDP-sugar hydrolase (EC 3.6.1.54), no gene assigned.
- KDO(2)-lipid IV(A) with laurate + Myristoyl-ACP (n-C14:0ACP) => Acyl carrier protein + KDO(2)-lipid (A) in the cytosol. Endotoxin Synthesis (myristoyl transferase) (EC 2.3.1.243), no gene assigned.
- ADP-L-glycero-D-manno-heptose + KDO(2)-lipid (A) => ADP + H+ + Heptosyl-kdo2-lipidA in the cytosol. Heptosyltransferase I (LPS core synthesis) (EC 2.4), encoded by WP_051979780.1.
- ADP-L-glycero-D-manno-heptose + Heptosyl-kdo2-lipidA => ADP + H+ + Heptosyl-heptosyl-kdo2-lipidA in the cytosol. Heptosyltransferase II (LPS core synthesis) (EC 2), encoded by WP_035359409.1.
- Heptosyl-heptosyl-kdo2-lipidA + UDPglucose => H+ + UDP + Glucosyl-heptosyl-heptosyl-kdo2-lipidA in the cytosol. Glucosyltransferase (LPS core synthesis) (glucosyl-(1->4Hep1)-heptosyl-(1->3)-heptosyl-(1->5)-kdo2-lipidA), encoded by WP_035351337.1.
- ADP-L-glycero-D-manno-heptose + Glucosyl-heptosyl-heptosyl-kdo2-lipidA => ADP + H+ + Heptosyl-glucosyl-heptosyl-heptosyl-kdo2-lipidA in the cytosol. Heptosyltransferase (LPS core synthesis) (heptosyl-(1->3Hep2)-glucosyl-(1->4Hep1)-heptosyl-(1->3)-heptosyl-(1->5)-kdo2-lipidA), no gene assigned.
- ATP [cytosol] + H2O [cytosol] + Heptosyl-glucosyl-heptosyl-heptosyl-kdo2-lipidA [cytosol] => ADP [cytosol] + H+ [cytosol] + Phosphate [cytosol] + Heptosyl-glucosyl-heptosyl-heptosyl-kdo2-lipidA [periplasm]. Geobacter metallireucens modelified lipid A transport via ABC system (periplasm), encoded by WP_035349730.1.
- Undecaprenyl phosphate-4-amino-4-deoxy-L-arabinose + Heptosyl-glucosyl-heptosyl-heptosyl-kdo2-lipidA => Undecaprenyl phosphate + 4-Amino-4-deoxy-L-arabinose modified core oligosaccharide lipid A (G. metallireducens, variant 1) in the periplasm. 4-amino-4-deoxy-L-arabinotransferase (LPS lipid A modification, periplasmic face of membrane)), encoded by WP_035353284.1.
- ATP [cytosol] + H2O [cytosol] + 4-Amino-4-deoxy-L-arabinose modified core oligosaccharide lipid A (G. metallireducens, variant 1) [periplasm] => ADP [cytosol] + H+ [cytosol] + Phosphate [cytosol] + 4-Amino-4-deoxy-L-arabinose modified core oligosaccharide lipid A (G. metallireducens, variant 1) [extracellular space]. G. metallireducens core lipid A transport via ABC system (periplasm to extracellular), no gene assigned.
- ATP [cytosol] + H2O [cytosol] + KDO(2)-lipid (A) [cytosol] => ADP [cytosol] + H+ [cytosol] + Phosphate [cytosol] + KDO(2)-lipid (A) [periplasm]. Lipid A transport via ABC system (periplasm), encoded by WP_035348887.1 or WP_035349730.1.
- KDO(2)-lipid (A) [periplasm] => KDO(2)-lipid (A) [extracellular space]. Lipid A transport via vector (periplasm to extracellular), no gene assigned.
- Sedoheptulose 7-phosphate => D-Glycero-D-manno-heptose 7-phosphate in the cytosol. Sedoheptulose 7-phosphate isomerase (EC 5.3.1.28), encoded by WP_035349081.1.
- ATP + D-Glycero-D-manno-heptose 7-phosphate => ADP + D-Glycero-D-manno-heptose 1,7-bisphosphate + H+ in the cytosol. D-glycero-D-manno-heptose 7-phosphate kinase, encoded by WP_035348954.1 or WP_035359301.1.
- D-Glycero-D-manno-heptose 1,7-bisphosphate + H2O => D-Glycero-D-manno-heptose 1-phosphate + Phosphate in the cytosol. D-glycero-D-manno-heptose 1,7-bisphosphate phosphatase, encoded by WP_035349715.1.
- ATP + D-Glycero-D-manno-heptose 1-phosphate + H+ => ADP-D-glycero-D-manno-heptose + Diphosphate in the cytosol. D-glycero-D-manno-hepose 1-phosphate adenyltransferase (EC 2.7.7.70), encoded by WP_035348954.1 or WP_035359301.1.
- ADP-D-glycero-D-manno-heptose => ADP-L-glycero-D-manno-heptose in the cytosol. ADP-D-glycero-D-manno-heptose epimerase (EC 5.1.3.20), encoded by WP_035359302.1.
- NAD+ + UDP-N-acetyl-D-glucosamine <=> H+ + NADH + UDP-2-acetamido-2-deoxy-alpha-D-ribo-hexopyranos-3-ulose in the cytosol. UDP-N-acetylglucosamine 3-dehydrogenase, NAD-dependent, encoded by WP_035347190.1.
- L-Glutamate + UDP-2-acetamido-2-deoxy-alpha-D-ribo-hexopyranos-3-ulose <=> 2-Oxoglutarate + UDP-2-N-acetylglucose-2,3-diamine in the cytosol. UDP-2-acetamido-2-deoxy-alpha-D-ribo-hexopyranos-3-ulose 3-aminotransferase, encoded by WP_051979086.1.
- L-Glutamate + UDP-4-keto-pyranose <=> 2-Oxoglutarate + Uridine 5''-diphospho-{beta}-4-deoxy-4-amino-L-arabinose in the cytosol. UDP-4''-ketopentose:UDP-4-amino-4-deoxy-L-arabinose aminotransferase (EC 2.6.1.87), encoded by WP_035354353.1 or WP_051978965.1.
- NAD+ + UDP-D-glucuronate => CO2 + NADH + UDP-4-keto-pyranose in the cytosol. UDP-glucuronate C-4'' decarboxylase (EC 1.1.1.305), no gene assigned.
- Undecaprenyl phosphate-4-amino-4-deoxy-L-arabinose [cytosol] => Undecaprenyl phosphate-4-amino-4-deoxy-L-arabinose [periplasm]. Transport (cytoplasm to periplasm), no gene assigned.

Genes: WP_035359302.1, WP_084080621.1, WP_035351337.1, WP_035349730.1, WP_035348954.1, WP_035359301.1, WP_035349715.1, WP_051979780.1, WP_035359409.1, WP_051978442.1, WP_035359702.1, WP_084080935.1, WP_035353284.1, WP_035348887.1, WP_051978492.1, WP_084081061.1, WP_035349081.1, WP_051979775.1, WP_035359239.1, WP_035347190.1, WP_051979086.1, WP_035349371.1, WP_035346823.1, WP_035354353.1, WP_051978965.1, WP_035346919.1